# Lipid metabolism > phytosterol biosynthesis > plant sterol pathway > sterol delta24 reductase

Organism: Physcomitrium patens
Source: MapMan bin assignment (PLAZA 5.0)

Genes assigned to this bin (2):
- LOC112288350 (delta(24)-sterol reductase)
- LOC112284728 (delta(24)-sterol reductase)

Identifier: 5.5.1.7
Parent bin: Lipid metabolism > phytosterol biosynthesis > plant sterol pathway
